Pathway: Efferocytosis - Sphingomonas sabuli
KEGG pathway ssau04148
Organism: Sphingomonas sabuli (Prokaryotes > Bacteria > Alphaproteobacteria > Sphingomonas)
Projected from a reference pathway through KEGG orthologs, so not all of it need apply to this organism.
Only part of this genome's gene assignments is listed here.
Class: Cellular Processes > Transport and catabolism

[Genes]
* petA (H8M03_00345): ubiquinol-cytochrome c reductase iron-sulfur subunit [K00411; EC 7.1.1.8]
